Isopentenyl diphosphate biosynthesis via DXP pathway in Bacillus mesophilum

Class: Isoprenoid biosynthesis. Proteins placed by automatic annotation (unreviewed entries).

Sub-pathway: isopentenyl diphosphate from 1-deoxy-D-xylulose 5-phosphate
Step 1 of 6: 1-deoxy-D-xylulose-5-phosphate reductoisomerase (EC 1.1.1.267). Genes: dxr (F7732_02445, A0A7V7UWZ1)
  2-C-methyl-D-erythritol 4-phosphate + NADP(+) = 1-deoxy-D-xylulose 5-phosphate + NADPH + H(+) [RHEA:13717]
Step 2 of 6: 2-C-methyl-D-erythritol 4-phosphate cytidylyltransferase (EC 2.7.7.60). Genes: ispD (F7732_20995, A0A7V7UTJ6)
  2-C-methyl-D-erythritol 4-phosphate + CTP + H(+) = 4-CDP-2-C-methyl-D-erythritol + diphosphate [RHEA:13429]
Step 3 of 6: 4-(cytidine 5'-diphospho)-2-C-methyl-D-erythritol kinase (EC 2.7.1.148). Genes: ispE (F7732_21815, A0A7V7RHP6)
  4-CDP-2-C-methyl-D-erythritol + ATP = 4-CDP-2-C-methyl-D-erythritol 2-phosphate + ADP + H(+) [RHEA:18437]
Step 4 of 6: 2-C-methyl-D-erythritol 2,4-cyclodiphosphate synthase (EC 4.6.1.12). Genes: ispF (F7732_20990, A0A7V7RI63)
  4-CDP-2-C-methyl-D-erythritol 2-phosphate = 2-C-methyl-D-erythritol 2,4-cyclic diphosphate + CMP [RHEA:23864]
Step 5 of 6: (E)-4-hydroxy-3-methylbut-2-enyl-diphosphate synthase (flavodoxin) (EC 1.17.7.3). Genes: ispG (F7732_07300, A0A7V7UW85)
  (2E)-4-hydroxy-3-methylbut-2-enyl diphosphate + oxidized [flavodoxin] + H2O + 2 H(+) = 2-C-methyl-D-erythritol 2,4-cyclic diphosphate + reduced [flavodoxin] [RHEA:43604]
Step 6 of 6: 4-hydroxy-3-methylbut-2-enyl diphosphate reductase (EC 1.17.7.4). Genes: ispH (F7732_07350, A0A7V7RN77)
  dimethylallyl diphosphate + 2 oxidized [2Fe-2S]-[ferredoxin] + H2O = (2E)-4-hydroxy-3-methylbut-2-enyl diphosphate + 2 reduced [2Fe-2S]-[ferredoxin] + 2 H(+) [RHEA:24825]
  isopentenyl diphosphate + 2 oxidized [2Fe-2S]-[ferredoxin] + H2O = (2E)-4-hydroxy-3-methylbut-2-enyl diphosphate + 2 reduced [2Fe-2S]-[ferredoxin] + 2 H(+) [RHEA:24488]
